Pathway: Novobiocin biosynthesis - Polynucleobacter corsicus
KEGG pathway pcos00401
Organism: Polynucleobacter corsicus (Prokaryotes > Bacteria > Betaproteobacteria > Polynucleobacter)
Derived from the reference map by orthology, which does not show that the pathway is active here.
Class: Metabolism > Biosynthesis of other secondary metabolites

Reactions
L-Tyrosine <=> 3-(4-Hydroxyphenyl)pyruvate. L-Tyrosine + 2-Oxoglutarate <=> 3-(4-Hydroxyphenyl)pyruvate + L-Glutamate (R00734, EC 2.6.1.57, 2.6.1.9). Catalysed by histidinol-phosphate aminotransferase: C2747_00575, C2747_08005; aromatic-amino-acid transaminase: C2747_07410.
Prephenate => 3-(4-Hydroxyphenyl)pyruvate. Prephenate + NAD+ <=> 3-(4-Hydroxyphenyl)pyruvate + CO2 + NADH + H+ (R01728, EC 1.3.1.12). Catalysed by prephenate dehydrogenase: C2747_08000.
